Organism: Rattus norvegicus (translated from human by orthology)

Regulation collected from pathway and interaction resources:
A0A0G2JSI8 regulates transcription of [this gene product] [HTRIdb; PMID 20610535]
Foxp3 regulates transcription of [this gene product] [HTRIdb; PMID 20554955]
Binding partners, no direction known: A6KLF9 [HINT, HuRI, IntAct; PMID 33961781, 25416956, 31515488, 32296183]

Target: Ccdc146
Identifier: Q66H60
Protein name: Coiled-coil domain-containing protein 146